Organism: Oropetium thomaeum
Source: MapMan bin assignment (PLAZA 5.0)

Genes assigned to this bin (3):
- Ot_Un136_gn40101
- Ot_Un168_gn40528
- Ot_Un3_gn40878

MapMan bin: RNA biosynthesis > organelle machinery > RNA polymerase activities > plastid-encoded RNA polymerase (PEP) complex > core components > core component RpoC2
Identifier: 15.6.1.2.1.4
Parent bin: RNA biosynthesis > organelle machinery > RNA polymerase activities > plastid-encoded RNA polymerase (PEP) complex > core components
